Ubiquinone and other terpenoid-quinone biosynthesis - Pajaroellobacter abortibovis
KEGG pathway pabo00130
Organism: Pajaroellobacter abortibovis (Prokaryotes > Bacteria > Myxococcota > Pajaroellobacter)
Genes are placed on KEGG's reference pathway by orthology. The organism may not use every step.
Class: Metabolism > Metabolism of cofactors and vitamins

[Menaquinone biosynthesis, chorismate (+ polyprenyl-PP) => menaquinol (module M00116, partly present)]
Step 1: Chorismate <=> Isochorismate (R01717, EC 5.4.4.2). Catalysed by menaquinone-specific isochorismate synthase: BCY86_04015.
Step 2: Isochorismate => 2-Succinyl-5-enolpyruvyl-6-hydroxy-3-cyclohexene-1-carboxylate. Isochorismate + 2-Oxoglutarate <=> 2-Succinyl-5-enolpyruvyl-6-hydroxy-3-cyclohexene-1-carboxylate + CO2 (R08165, EC 2.2.1.9). Catalysed by 2-succinyl-5-enolpyruvyl-6-hydroxy-3-cyclohexene-1-carboxylate synthase: BCY86_04020.
Step 3: 2-Succinyl-5-enolpyruvyl-6-hydroxy-3-cyclohexene-1-carboxylate => (1R,6R)-6-Hydroxy-2-succinylcyclohexa-2,4-diene-1-carboxylate. Reaction R08166. No gene is listed for this step.
Step 4: (1R,6R)-6-Hydroxy-2-succinylcyclohexa-2,4-diene-1-carboxylate => 2-Succinylbenzoate. Reaction R04031. No gene is listed for this step.
Step 5: 2-Succinylbenzoate => 2-Succinylbenzoyl-CoA. ATP + 2-Succinylbenzoate + CoA <=> AMP + Diphosphate + 2-Succinylbenzoyl-CoA (R04030, EC 6.2.1.26). Catalysed by o-succinylbenzoate---CoA ligase: BCY86_04045.
Step 6: 2-Succinylbenzoyl-CoA <=> 1,4-Dihydroxy-2-naphthoyl-CoA. 2-Succinylbenzoyl-CoA <=> 1,4-Dihydroxy-2-naphthoyl-CoA + H2O (R07263, EC 4.1.3.36). Catalysed by naphthoate synthase: BCY86_04035.
Step 7: 1,4-Dihydroxy-2-naphthoyl-CoA => 1,4-Dihydroxy-2-naphthoate. 1,4-Dihydroxy-2-naphthoyl-CoA + H2O <=> 1,4-Dihydroxy-2-naphthoate + CoA (R07262, EC 3.1.2.28). Catalysed by 1,4-dihydroxy-2-naphthoyl-CoA hydrolase: BCY86_04050.
Step 8: 1,4-Dihydroxy-2-naphthoate + all-trans-Polyprenyl diphosphate => Demethylmenaquinol. all-trans-Polyprenyl diphosphate + 1,4-Dihydroxy-2-naphthoate <=> Demethylmenaquinol + Diphosphate + CO2 (R10757, EC 2.5.1.74). Catalysed by 1,4-dihydroxy-2-naphthoate polyprenyltransferase: BCY86_04040.
Step 9: Demethylmenaquinol => Menaquinol. Demethylmenaquinol + S-Adenosyl-L-methionine <=> Menaquinol + S-Adenosyl-L-homocysteine (R09736, EC 2.1.1.163). Catalysed by demethylmenaquinone methyltransferase / 2-methoxy-6-polyprenyl-1,4-benzoquinol methylase: BCY86_04010.

[Further reactions]
- 2-Methoxy-6-all-trans-polyprenyl-1,4-benzoquinol => 5-Methoxy-2-methyl-3-(all-trans-polyprenyl)benzene-1,4-diol. S-Adenosyl-L-methionine + 2-Methoxy-6-all-trans-polyprenyl-1,4-benzoquinol <=> S-Adenosyl-L-homocysteine + 5-Methoxy-2-methyl-3-(all-trans-polyprenyl)benzene-1,4-diol (R09737, EC 2.1.1.201). Catalysed by demethylmenaquinone methyltransferase / 2-methoxy-6-polyprenyl-1,4-benzoquinol methylase: BCY86_04010.
- 2-Polyprenyl-6-methoxy-1,4-benzoquinone + S-Adenosyl-L-methionine <=> 2-Polyprenyl-3-methyl-6-methoxy-1,4-benzoquinone + S-Adenosyl-L-homocysteine (R08774). Catalysed by demethylmenaquinone methyltransferase / 2-methoxy-6-polyprenyl-1,4-benzoquinol methylase: BCY86_04010.
